MapMan bin: Vesicle trafficking > ER export trafficking > protein cargo receptor activities
Species: Cardamine hirsuta
Database: MapMan bin assignment (PLAZA 5.0)
Identifier: 22.1.2
Parent bin: Vesicle trafficking > ER export trafficking
Child terms with annotated genes: Vesicle trafficking > ER export trafficking > protein cargo receptor activities > P24 GPI-anchor protein cargo receptor complex (11); Vesicle trafficking > ER export trafficking > protein cargo receptor activities > membrane protein cargo receptor (CNIH) (4)

Vesicle trafficking > ER export trafficking > protein cargo receptor activities > P24 GPI-anchor protein cargo receptor complex (11):
CARHR009560, CARHR014380, CARHR022250, CARHR025270, CARHR054590, CARHR054650, CARHR062390, CARHR082390, CARHR085350, CARHR098730, CARHR152250

Vesicle trafficking > ER export trafficking > protein cargo receptor activities > membrane protein cargo receptor (CNIH) (4):
- CARHR086760
- CARHR012680
- CARHR048870
- CARHR254130
